Vancomycin resistance - Nocardioides piscis
KEGG pathway npi01502
Organism: Nocardioides piscis (Prokaryotes > Bacteria > Actinomycetota > Nocardioides)
Projected from a reference pathway through KEGG orthologs, so not all of it need apply to this organism.
Class: Human Diseases > Drug resistance: antimicrobial

Vancomycin (VCM) is a glycopeptide antibiotic agent that inhibits the synthesis of peptidolgycan in the production of bacterial cell walls. It is active in most Gram-positive bacteria and acts by binding to the D-Ala-D-Ala C-terminus of pentapeptide, thus blocking the addition of subunits to the peptidoglycan backbone. The resistance to VCM was first described among enterococci in the late 1980s in Europe. Subsequently, vancomycin-resistant enteococci (VRE) have been observed in many countries. The genes encoding resistance are carried on plasmids that can tranfer themselves from cell to cell and on tranponsons that can jump from plamids to the chromosome. Up to now, at least six resistance operon types are characterized, namely VanA, VanB, VanC, VanD, VanE and VanG. The VanA and VanB operons are detected on plasmids or in the chromosome, whereas the rest are found in the chromosome. In addition, Streptomyces, which is non-pathogenic, non-glycopeptide-producing actinomycete, also shows high-level resistance to VCM. In Streptomyces, novel genes (vanK and vanJ) are characterized with no counterparts found in the resistance clusters of pathogenic bacteria. The expression of vancomycin resistance pathway is induced by the VanS-VanR two component system, and D-Ala-D-Lac or D-Ala-D-Ser dipsipeptides are formed in place of D-Ala-D-Ala dipeptide. Thus, VCM cannot bind to pentadepsipeptide[D-Lac] or pentadepsipeptide[D-Ser]. The D-Ala-D-Lac variation shows high levels of resistance to VCM, especially in VanA type, wheras the D-Ala-D-Ser variation shows low levels of resistance. The modified pepidoglycan can interact with cross-linking enzymes (PBPs), thus cell wall is successfully formed.

[Genes]
  G7071_08315: alanine racemase [K01775; EC 5.1.1.1]
  G7071_16730: UDP-N-acetylmuramoyl-tripeptide--D-alanyl-D-alanine ligase [K01929; EC 6.3.2.10]
  G7071_16725: phospho-N-acetylmuramoyl-pentapeptide-transferase [K01000; EC 2.7.8.13]
  murG (G7071_16710): undecaprenyldiphospho-muramoylpentapeptide beta-N-acetylglucosaminyltransferase [K02563; EC 2.4.1.227]
